MapMan bin: Carbohydrate metabolism > nucleotide sugar biosynthesis > UDP-N-acetylglucosamine biosynthesis > de novo biosynthesis > glutamine:fructose-6-phosphate amidotransferase
Species: Allium sativum
Database: MapMan bin assignment (PLAZA 5.0)
Identifier: 3.13.9.1.1
Parent bin: Carbohydrate metabolism > nucleotide sugar biosynthesis > UDP-N-acetylglucosamine biosynthesis > de novo biosynthesis

Genes assigned to this bin (2):
- Asa4G01185
- Asa4G01943
